RNA degradation - Rickettsia oklahomensis
KEGG pathway rof03018
Organism: Rickettsia oklahomensis (Prokaryotes > Bacteria > Alphaproteobacteria > Rickettsia)
Genes are placed on KEGG's reference pathway by orthology. The organism may not use every step.
Only part of this genome's gene assignments is listed here.
Class: Genetic Information Processing > Folding, sorting and degradation

Genes:
  pnp (AAGW17_04480): polyribonucleotide nucleotidyltransferase [K00962; EC 2.7.7.8]
  AAGW17_01615: CCA tRNA nucleotidyltransferase [K00970; EC 2.7.7.19]
  rho (AAGW17_04335): transcription termination factor Rho [K03628]
  dnaK (AAGW17_02480): molecular chaperone DnaK [K04043]
  groL (AAGW17_00165): chaperonin GroEL [K04077; EC 5.6.1.7]
